A KEGG organism pathway
Organism: Colobus angolensis palliatus (Angola colobus) (Eukaryotes > Animals > Mammals > Primates)
Genes are placed on KEGG's reference pathway by orthology. The organism may not use every step.

Interactions and regulation (reference wiring, genes placed by orthology)
Key: -> activation, -| inhibition, => induced expression, =| repressed expression, --- binding, -+- dissociation, ..> indirect effect, -/- lost interaction, ... state change.
D-Fructose -> PIK3R2 group (PIK3R2, PIK3R3, PIK3R1, PIK3CD, PIK3CB, PIK3CA)
PIK3R2 group -> Phosphatidylinositol-3,4,5-trisphosphate
Phosphatidylinositol-3,4,5-trisphosphate -> AKT1/AKT2/AKT3
AKT1/AKT2/AKT3 -> SLC2A5 (indirect effect)
the complex of TAS1R2 + TAS1R3 -> GNAT3
GNAT3 -> PLCB2 group (PLCB2, PLCB1, PLCB3, PLCB4)
PLCB2 group -> Diacylglycerol
Diacylglycerol -> PRKCB
PRKCB -> SLC2A2 (indirect effect)

Genes
HKDC1 (105501274): putative hexokinase HKDC1 isoform X1 [K00844; EC 2.7.1.1]
HK1 (105501286): hexokinase-1 isoform X1 [K00844; EC 2.7.1.1]
HK2 (105514615): hexokinase-2 isoform X1 [K00844; EC 2.7.1.1]
HK3 (105515118): hexokinase-3 [K00844; EC 2.7.1.1]
PIK3CD (105507333): phosphatidylinositol 4,5-bisphosphate 3-kinase catalytic subunit delta isoform [K00922; EC 2.7.1.153]
PIK3CB (105523405): phosphatidylinositol 4,5-bisphosphate 3-kinase catalytic subunit beta isoform [K00922; EC 2.7.1.153]
PIK3CA (105523708): phosphatidylinositol 4,5-bisphosphate 3-kinase catalytic subunit alpha isoform [K00922; EC 2.7.1.153]
G6PC1 (105502979): glucose-6-phosphatase isoform X1 [K01084; EC 3.1.3.9]
G6PC3 (105510359): glucose-6-phosphatase 3 isoform X1 [K01084; EC 3.1.3.9]
G6PC2 (105525061): glucose-6-phosphatase 2 isoform X1 [K01084; EC 3.1.3.9]
AMY2B (105506912): alpha-amylase 2B [K01176; EC 3.2.1.1]
SI (105513688): sucrase-isomaltase, intestinal [K01203; EC 3.2.1.48, 3.2.1.10]
LCT (105508813): lactase-phlorizin hydrolase [K01229; EC 3.2.1.108, 3.2.1.62]
FXYD2 (105501080): sodium/potassium-transporting ATPase subunit gamma [K01538]
ATP1A1 (105505294): sodium/potassium-transporting ATPase subunit alpha-1 isoform X1 [K01539; EC 7.2.2.13]
ATP1A3 (105507861): sodium/potassium-transporting ATPase subunit alpha-3 isoform X1 [K01539; EC 7.2.2.13]
105522642: sodium/potassium-transporting ATPase subunit alpha-2 [K01539; EC 7.2.2.13]
ATP1A4 (105522973): sodium/potassium-transporting ATPase subunit alpha-4 isoform X1 [K01539; EC 7.2.2.13]
ATP1B1 (105505562): sodium/potassium-transporting ATPase subunit beta-1 isoform X1 [K01540]
ATP1B4 (105523215): protein ATP1B4 isoform X1 [K01540]
ATP1B3 (105523304): sodium/potassium-transporting ATPase subunit beta-3 [K01540]
ATP1B2 (105523625): sodium/potassium-transporting ATPase subunit beta-2 isoform X1 [K01540]
PIK3R2 (105500411): phosphatidylinositol 3-kinase regulatory subunit beta [K02649]
PIK3R3 (105515019): phosphatidylinositol 3-kinase regulatory subunit gamma isoform X1 [K02649]
PIK3R1 (105524169): phosphatidylinositol 3-kinase regulatory subunit alpha isoform X1 [K02649]
AKT1 (105518411): RAC-alpha serine/threonine-protein kinase isoform X1 [K04456; EC 2.7.11.1]
AKT2 (105519178): RAC-beta serine/threonine-protein kinase [K04456; EC 2.7.11.1]
AKT3 (105521497): RAC-gamma serine/threonine-protein kinase isoform X1 [K04456; EC 2.7.11.1]
TAS1R2 (105506027): taste receptor type 1 member 2 [K04625]
TAS1R3 (105522018): taste receptor type 1 member 3 [K04626]
CACNA1D (105515441): voltage-dependent L-type calcium channel subunit alpha-1D isoform X1 [K04851]
PLCB2 (105505028): 1-phosphatidylinositol 4,5-bisphosphate phosphodiesterase beta-2 [K05858; EC 3.1.4.11]
PLCB1 (105510999): 1-phosphatidylinositol 4,5-bisphosphate phosphodiesterase beta-1 [K05858; EC 3.1.4.11]
PLCB3 (105512214): 1-phosphatidylinositol 4,5-bisphosphate phosphodiesterase beta-3 [K05858; EC 3.1.4.11]
PLCB4 (105516588): 1-phosphatidylinositol 4,5-bisphosphate phosphodiesterase beta-4 isoform X1 [K05858; EC 3.1.4.11]
SLC2A2 (105516713): MFS transporter, SP family, solute carrier family 2 (facilitated glucose transporter), member 2 [K07593]
SLC2A5 (105507326): MFS transporter, SP family, solute carrier family 2 (facilitated glucose/fructose transporter), member 5 [K08143]
SLC37A4 (105501111): MFS transporter, OPA family, solute carrier family 37 (glycerol-6-phosphate transporter), member 4 [K08171]
MGAM (105511204): maltase-glucoamylase, intestinal [K12047; EC 3.2.1.20, 3.2.1.3]
MGAM2 (105511205): putative maltase-glucoamylase-like protein FLJ16351 [K12047; EC 3.2.1.20, 3.2.1.3]
PRKCB (105523456): protein kinase C beta type [K19662; EC 2.7.11.13]
GNAT3 (105501680): guanine nucleotide-binding protein G(t) subunit alpha 3 [K19729]

This pathway is Carbohydrate digestion and absorption - Colobus angolensis palliatus (Angola colobus).
KEGG pathway cang04973
Class: Organismal Systems > Digestive system

Dietary carbohydrate in humans and omnivorous animals is a major nutrient. The carbohydrates that we ingest vary from the lactose in milk to complex carbohydrates. These carbohydrates are digested to monosaccharides, mostly glucose, galactose and fructose, prior to absorption in the small intestine. Glucose and galactose are initially transported into the enterocyte by SGLT1 located in the apical brush border membrane and then exit through the basolateral membrane by either GLUT2 or exocytosis. In a new model of intestinal glucose absorption, transport by SGLT1 induces rapid insertion and activation of GLUT2 in the brush border membrane by a PKC betaII-dependent mechanism. Moreover, trafficking of apical GLUT2 is rapidly up-regulated by glucose and artificial sweeteners, which act through T1R2 + T1R3/alpha-gustducin to activate PLC-beta2 and PKC-beta II. Fructose is transported separately by the brush border GLUT5 and then released out of the enterocyte into the blood by GLUT2.
